Thiamine diphosphate biosynthesis in Kineobactrum sediminis

Class: Cofactor biosynthesis. Proteins placed by automatic annotation (unreviewed entries).

Sub-pathway: thiamine diphosphate from thiamine phosphate
Step 1 of 1: thiamine-phosphate kinase (EC 2.7.4.16). Genes: thiL (CWI75_13350, A0A2N5Y013)
  thiamine phosphate + ATP = thiamine diphosphate + ADP [RHEA:15913]
